AMP biosynthesis via de novo pathway in Anaplasma marginale str. Florida

Class: Purine metabolism. Proteins placed by automatic annotation (unreviewed entries).

Sub-pathway: AMP from IMP
Step 1 of 2: adenylosuccinate synthase (EC 6.3.4.4). Genes: purA (AMF_641, B9KJ18)
  IMP + L-aspartate + GTP = N(6)-(1,2-dicarboxyethyl)-AMP + GDP + phosphate + 2 H(+) [RHEA:15753]
Step 2 of 2: adenylosuccinate lyase (EC 4.3.2.2). Genes: purB (AMF_279, B9KI40)
  (2S)-2-[5-amino-1-(5-phospho-beta-D-ribosyl)imidazole-4-carboxamido]succinate = 5-amino-1-(5-phospho-beta-D-ribosyl)imidazole-4-carboxamide + fumarate [RHEA:23920]
  N(6)-(1,2-dicarboxyethyl)-AMP = fumarate + AMP [RHEA:16853]
